Phosphatidylglycerol biosynthesis in Umbelopsis vinacea

Class: Phospholipid metabolism. Proteins placed by automatic annotation (unreviewed entries).

Sub-pathway: phosphatidylglycerol from CDP-diacylglycerol
Step 1 of 2: CDP-diacylglycerol--glycerol-3-phosphate 1-phosphatidyltransferase (EC 2.7.8.5). Genes: EFM4 (INT44_005755, A0A8H7PZY5)
  a CDP-1,2-diacyl-sn-glycerol + sn-glycerol 3-phosphate = a 1,2-diacyl-sn-glycero-3-phospho-(1'-sn-glycero-3'-phosphate) + CMP + H(+) [RHEA:12593]
